One subsystem of Gut microbiome atlas model msp_0406, a genome-scale metabolic model of unclassified Veillonellaceae (metagenomic species pangenome msp_0406): 3 reactions.
The model file names no subsystems; reactions are grouped by the subsystem or pathway that their identifiers have in BiGG, VMH, KEGG or MetaCyc, so a group may be only a fragment of its pathway.

reaction | equation | compartment | EC | gene rule | PMID
L-Lysine carboxy-lyase | L-Lysine + H+ -> CO2 + Cadaverine | cytosol | 4.1.1.18 | - | -
Butanoyl-CoA:acetoacetate CoA-transferase | Butyryl-CoA + Acetoacetate <-> Butyrate + Acetoacetyl-CoA | cytosol | 2.8.3.9 | - | -
4-Trimethylammoniobutanal:NAD+ 1-oxidoreductase | H2O + NAD + 4-Trimethylammoniobutanal -> NADH + 2 H+ + gamma-butyrobetaine | cytosol | 1.2.1.3, 1.2.1.47 | - | -

Subsystem: Lysine degradation